A KEGG organism pathway
Organism: Streptantibioticus cattleyicolor NRRL 8057 = DSM 46488 (Prokaryotes > Bacteria > Actinomycetota > Streptantibioticus)
Genes are placed on KEGG's reference pathway by orthology. The organism may not use every step.

Reaction sequence 1
Step 1: L-Methionine => S-Adenosyl-L-methionine. Orthophosphate + Diphosphate + S-Adenosyl-L-methionine <=> ATP + L-Methionine + H2O (R00177, EC 2.5.1.6). Catalysed by S-adenosylmethionine synthetase: SCATT_35630, SCATT_53460.
Step 2: S-Adenosyl-L-methionine => S-Adenosyl-L-homocysteine. S-Adenosyl-L-methionine + DNA cytosine <=> S-Adenosyl-L-homocysteine + 5-Methylcytosine in DNA (R04858, EC 2.1.1.37). Catalysed by DNA (cytosine-5)-methyltransferase 1: SCATT_29190, SCATT_35170.
Step 3: S-Adenosyl-L-homocysteine => L-Homocysteine. S-Adenosyl-L-homocysteine + H2O <=> Adenosine + L-Homocysteine (R00192, EC 3.13.2.1). Catalysed by adenosylhomocysteinase: SCATT_20110, SCATT_41490.
Step 4: L-Serine + L-Homocysteine => L-Cystathionine. L-Serine + L-Homocysteine <=> L-Cystathionine + H2O (R01290, EC 4.2.1.22). Catalysed by cystathionine beta-synthase: SCATT_20800.

Reaction sequence 2 (genes listed for only part of it)
Step 1: Tetrahydrofolate <=> 5,10-Methylenetetrahydrofolate. 5,10-Methylenetetrahydrofolate + Glycine + H2O <=> Tetrahydrofolate + L-Serine (R00945, EC 2.1.2.1). Catalysed by glycine hydroxymethyltransferase: SCATT_37390, SCATT_41740, SCATT_42870.
Step 2: 5,10-Methylenetetrahydrofolate <=> 5,10-Methenyltetrahydrofolate. 5,10-Methylenetetrahydrofolate + NADP+ <=> 5,10-Methenyltetrahydrofolate + NADPH (R01220, EC 1.5.1.5). Catalysed by methylenetetrahydrofolate dehydrogenase (NADP+) / methenyltetrahydrofolate cyclohydrolase: SCATT_36990, SCATT_56640.
Step 3: 5,10-Methenyltetrahydrofolate <=> 10-Formyltetrahydrofolate. 5,10-Methenyltetrahydrofolate + H2O <=> 10-Formyltetrahydrofolate + H+ (R01655, EC 3.5.4.9). Catalysed by methylenetetrahydrofolate dehydrogenase (NADP+) / methenyltetrahydrofolate cyclohydrolase: SCATT_36990, SCATT_56640; methenyltetrahydrofolate cyclohydrolase: SCATT_56650.
Step 4: 10-Formyltetrahydrofolate <=> Tetrahydrofolate. Reaction R00943. No gene is listed for this step.

Further reactions
- L-Cystathionine => L-Cysteine. L-Cystathionine + H2O <=> L-Cysteine + Ammonia + 2-Oxobutanoate (R01001, EC 4.4.1.1). Catalysed by cystathionine gamma-lyase: SCATT_31680.
- Betaine aldehyde => Betaine. Betaine aldehyde + NAD+ + H2O <=> Betaine + NADH + 2 H+ (R02565, EC 1.2.1.8). Catalysed by betaine-aldehyde dehydrogenase: SCATT_37070, SCATT_44570, SCATT_44620.
- Betaine aldehyde => Betaine. Betaine aldehyde + NADP+ + H2O <=> Betaine + NADPH + 2 H+ (R02566, EC 1.2.1.8). Catalysed by betaine-aldehyde dehydrogenase: SCATT_37070, SCATT_44570, SCATT_44620.
- 5-Methyltetrahydrofolate <=> Tetrahydrofolate. 5-Methyltetrahydrofolate + L-Homocysteine <=> Tetrahydrofolate + L-Methionine (R00946, EC 2.1.1.13). Catalysed by 5-methyltetrahydrofolate--homocysteine methyltransferase: SCATT_51480.
- Tetrahydrofolate <=> 5,10-Methylenetetrahydrofolate. [Protein]-S8-aminomethyldihydrolipoyllysine + Tetrahydrofolate <=> Dihydrolipoylprotein + 5,10-Methylenetetrahydrofolate + Ammonia (R04125, EC 2.1.2.10). Catalysed by glycine cleavage system T protein (aminomethyltransferase): SCATT_42890.
- 5,10-Methylenetetrahydrofolate <=> Tetrahydrofolate. 5,10-Methylenetetrahydrofolate + dUMP + NADPH + H+ <=> Tetrahydrofolate + dTMP + NADP+ (R06613, EC 2.1.1.148). Catalysed by thymidylate synthase (FAD): SCATT_45100.
- 5,10-Methylenetetrahydrofolate => 5-Methyltetrahydrofolate. 5-Methyltetrahydrofolate + NAD+ <=> 5,10-Methylenetetrahydrofolate + NADH + H+ (R07168, EC 1.5.1.54). Catalysed by methylenetetrahydrofolate reductase (NADH): SCATT_12240.
- 5,10-Methenyltetrahydrofolate => Folinic acid. Folinic acid <=> 5,10-Methenyltetrahydrofolate + H2O (R02300, EC 2.1.2.10). Catalysed by glycine cleavage system T protein (aminomethyltransferase): SCATT_42890.
- Folinic acid => 5,10-Methenyltetrahydrofolate. ATP + Folinic acid + H+ <=> ADP + Orthophosphate + 5,10-Methenyltetrahydrofolate (R02301, EC 6.3.3.2). Catalysed by 5-formyltetrahydrofolate cyclo-ligase: SCATT_03730, SCATT_21760.
- 5,10-Methenyltetrahydrofolate => Tetrahydrofolate. 5'-Phosphoribosylglycinamide + 5,10-Methenyltetrahydrofolate + H2O <=> 5'-Phosphoribosyl-N-formylglycinamide + Tetrahydrofolate (R04326, EC 2.1.2.2). Catalysed by phosphoribosylglycinamide formyltransferase 1: SCATT_36960.
- 10-Formyltetrahydrofolate => Tetrahydrofolate. 10-Formyltetrahydrofolate + H2O <=> Formate + Tetrahydrofolate (R00944, EC 3.5.1.10). Catalysed by formyltetrahydrofolate deformylase: SCATT_23720.
- 10-Formyltetrahydrofolate <=> Tetrahydrofolate. 10-Formyltetrahydrofolate + 5'-Phosphoribosylglycinamide <=> Tetrahydrofolate + 5'-Phosphoribosyl-N-formylglycinamide (R04325, EC 2.1.2.2). Catalysed by phosphoribosylglycinamide formyltransferase 1: SCATT_36960.
- 10-Formyltetrahydrofolate <=> Tetrahydrofolate. 10-Formyltetrahydrofolate + 1-(5'-Phosphoribosyl)-5-amino-4-imidazolecarboxamide <=> Tetrahydrofolate + 1-(5'-Phosphoribosyl)-5-formamido-4-imidazolecarboxamide (R04560, EC 2.1.2.3). Catalysed by phosphoribosylaminoimidazolecarboxamide formyltransferase / IMP cyclohydrolase: SCATT_36970.
- L-Homocysteine => L-Methionine. S-Methyl-L-methionine + L-Homocysteine <=> 2 L-Methionine (R11063, EC 2.1.1.10). Catalysed by homocysteine S-methyltransferase: SCATT_46560.

Other genes on the map
- SCATT_01230: dihydrolipoamide dehydrogenase [K00382; EC 1.8.1.4]
- SCATT_07130: glycine dehydrogenase [K00281; EC 1.4.4.2]
- SCATT_13010: dihydrolipoamide dehydrogenase [K00382; EC 1.8.1.4]
- SCATT_42880: glycine cleavage system H protein [K02437]

Compounds on the reference map, across all species
ATP; S-Adenosyl-L-methionine; S-Adenosyl-L-homocysteine; Glycine; L-Serine; L-Methionine; L-Cysteine; Tetrahydrofolate; Choline; 5,10-Methylenetetrahydrofolate; L-Homocysteine; Adenosine; Sarcosine; 10-Formyltetrahydrofolate; dTMP; dUMP; Dihydrofolate; 5-Methyltetrahydrofolate; 5,10-Methenyltetrahydrofolate; Folate; Betaine aldehyde; 5-Formiminotetrahydrofolate; Betaine; N,N-Dimethylglycine; L-Cystathionine; Folinic acid

Name of this pathway: One carbon pool by folate - Streptantibioticus cattleyicolor NRRL 8057 = DSM 46488
KEGG pathway scy00670
Class: Metabolism > Metabolism of cofactors and vitamins

Modules complete in this genome
- Methionine degradation (M00035)
- Cysteine biosynthesis, homocysteine + serine => cysteine (M00338)
- Glycine cleavage system (M00621)

Related pathways
- Glycine, serine and threonine metabolism; Cysteine and methionine metabolism; Folate biosynthesis
